Organism: Olea europaea
Source: MapMan bin assignment (PLAZA 5.0)

Genes assigned to this bin (3):
- Oeu012193.1
- Oeu031555.1
- Oeu015740.1

MapMan bin: Chromatin organisation > post-translational histone modification > PRC1 bifunctional histone ubiquitination and methylation reader complex > core components > regulatory component EMF1
Identifier: 12.3.6.1.3
Parent bin: Chromatin organisation > post-translational histone modification > PRC1 bifunctional histone ubiquitination and methylation reader complex > core components
